A pathway in Sus scrofa.

How the pathway is wired:
- Cdc6; Orc complex leads to Cdc6; Orc complex; Cdt1 (promoted by (GMNN, CDT1), Geminin (UBC, UBA52 (KXD1)))
- Cdc6; Orc complex; Cdt1 leads to Mcm5; Mcm6; Mcm3; Cdt1; Orc complex; Mcm2; Mcm10; Mcm7; Cdc6; Mcm4 (promoted by (MCM5, MCM6, MCM2, MCM7, MCM4, MCM3))
- Mcm5; Mcm6; Mcm3; Cdt1; Orc complex; Mcm2; Mcm10; Mcm7; Cdc6; Mcm4 leads to Mcm4; Mcm3; Mcm2; Orc complex; Mcm10; Cdt1; Mcm5; Cdc6; Mcm7; Mcm6 (promoted by MCM10)
- ORC3 leads to Orc3; Orc2 (promoted by ORC2)
- Orc3; Orc2 leads to Orc3; Orc5; Orc2 (promoted by ORC5)
- Pre-replicative complex leads to Phosphorylation of Mcm 2-7 complex + Cdt1 (promoted by (CDC7, ASK (DBF4), CDK2))
- Phosphorylation of Mcm 2-7 complex leads to DNA polymerase alpha: primase: origin complex (promoted by Primase (PRIM1, PRIM2), CDC45, (POLE2, POLE), DNA Polymerase A (POLA2, POLA1), (RPA1, RPA4, RPA2, RPA3))
- DNA polymerase alpha: primase: origin complex + (UTP, CTP, ATP, GTP) leads to RNA Primer
- RNA Primer + (dGTP, dATP, dCTP, dUTP) leads to RNA primer-DNA primer
- Phosphorylated Cdc6 leads to Ubiquitinated Cdc6 (promoted by Ubiquitin)
- Ubiquitinated Cdc6 leads to Degraded by proteasome in cytosol
- Pre-replicative complex + ATP leads to Mcm 4,6,7 trimer forms and associates with the replication fork + ADP + Phosphorylated Cdc6 + Phosphorylated Orc1
- Phosphorylated Orc1 leads to Ubiquitinated Orc1 (promoted by Ubiquitin)
- Ubiquitinated Orc1 leads to Degraded by proteasome in cytosol
- RNA primer-DNA primer leads to RFC Heteropentamer: RNA primer-DNA primer + p58; p49; p70; p180 (promoted by (RFC1, RFC4, RFC5, RFC3, RFC2))
- RFC Heteropentamer: RNA primer-DNA primer + ATP leads to RFC Heteropentamer: RNA primer-DNA primer PCNA homotrimer (promoted by PCNA)
- RFC Heteropentamer: RNA primer-DNA primer PCNA homotrimer leads to RNA primer-DNA primer: origin duplex:PCNA + RFC36; RFC38; RFC140; RFC40; RFC37

Members (42): ORC5, RFC1, POLD2, RFC4, RPA1, PCNA, ORC6, MCM5, CDC45, CDC7, GMNN, UBC, POLD4, MCM6, CDT1, RFC5, RPA4, DBF4, RPA2, POLD1, MCM2, CDK2, RPA3, PRIM1, PRIM2, ORC2, RFC3, MCM10, POLD3, POLA2, ORC4, MCM7, MCM4, POLE2, KXD1, CDC6, ORC3, POLE, ORC1, RFC2, MCM3, POLA1

Compounds: ADP (CAS 58-64-0), UTP (CHEBI:15713), dGTP (CAS 2564-35-4), CTP (CAS 65-47-4), ATP (CAS 1927-31-7), dATP (CAS 1927-31-7), GTP (CAS 2564-35-4), dCTP (CAS 2056-98-6), dUTP (CHEBI:17625)

This is the pathway: DNA replication
Organism: Sus scrofa. WikiPathways WP466.
This pathway was inferred from Homo sapiens pathway WP466.gpml (WP466_r141138) with a 95.0% conversion rate.
Classified as: DNA replication pathway

Studies in the past decade have suggested that the basic mechanism of DNA replication initiation is conserved in all kingdoms of life. Initiation in unicellular eukaryotes, in particular Saccharomyces cerevisiae (budding yeast), is well understood, and has served as a model for studies of DNA replication initiation in multicellular eukaryotes, including humans. In general terms, the first step of initiation is the binding of the replication initiator to the origin of replication. The replicative helicase is then assembled onto the origin, usually by a helicase assembly factor. Either shortly before or shortly after helicase assembly, some local unwinding of the origin of replication occurs in a region rich in adenine and thymine bases (often termed a DNA unwinding element, DUE). The unwound region provides the substrate for primer synthesis and initiation of DNA replication. The best-defined eukaryotic origins are those of S. cerevisiae, which have well-conserved sequence elements for initiator binding, DNA unwinding and binding of accessory proteins. In multicellular eukaryotes, unlike S. cerevisiae, these loci appear not to be defined by the presence of a DNA sequence motif. Indeed, choice of replication origins in a multicellular eukaryote may vary with developmental stage and tissue type. In cell-free models of metazoan DNA replication, such as the one provided by Xenopus egg extracts, there are only limited DNA sequence specificity requirements for replication initiation.


Source description: http://www.reactome.org/content/detail/69306. Proteins on this pathway have targeted assays available via the CPTAC Assay Portal

Diagram labels: 1. Assembly of the pre-replicative complex; Origin; Cdt1; 2. Activation of the pre-replicative complex; 3. DNA replication initiation; 4. Switching of origins to post-replicative state; 5. Leading/lagging strand synthesis
References:
- Cimbora DM et al. (2001) The control of mammalian DNA replication: a brief history of space and timing. Cell. PMID 11257218
- Bell SP et al. (2002) DNA replication in eukaryotic cells. Annu Rev Biochem. PMID 12045100